Clusters of the STRING functional association network
Organism: Aggregatibacter actinomycetemcomitans
Each line gives the genes, then the name.

AMQ93312.1, AMQ93313.1, AMQ93648.1, AMQ93649.1, uxuA, AMQ93651.1, AMQ93653.1, AMQ93654.1, AMQ95128.1, AMQ93655.1, uxaC, AMQ93657.1 -> Mixed, incl. Glucuronate metabolic process, and TRAP transporter solute receptor DctP
uxuA, AMQ95128.1, AMQ93655.1, uxaC, AMQ93657.1 -> Glucuronate metabolic process, and Enoyl-(Acyl carrier protein) reductase
AMQ93228.1, iolB, AMQ93418.1, AMQ94239.1, suhB, iolG, iolE, iolD, iolC, AMQ94758.1 -> Inositol phosphate metabolism, and RpiR-like, SIS domain
iolB, iolG, iolE, iolD, iolC -> Inositol metabolic process, and Gfo/Idh/MocA-like oxidoreductase, N-terminal
AMQ93446.1, AMQ93447.1, AMQ93448.1, AMQ93449.1, AMQ93450.1, AMQ93451.1, araD, AMQ93453.1, ulaR, ulaG, AMQ93456.1, AMQ93457.1, ulaD, AMQ93897.1, AMQ93922.1, deoR, AMQ94764.1, AMQ94765.1, AMQ94967.1, gatZ, AMQ94969.1, AMQ94970.1 -> Mixed, incl. Ascorbate and aldarate metabolism, and DeoR C-terminal sensor domain
araD, AMQ93453.1, ulaR, ulaG, AMQ93456.1, AMQ93457.1, ulaD, AMQ93897.1, AMQ93922.1, deoR, AMQ94764.1, AMQ94765.1, AMQ94967.1, gatZ, AMQ94969.1, AMQ94970.1 -> Ascorbate and aldarate metabolism, and DeoR C-terminal sensor domain
araD, AMQ93453.1, ulaG, ulaD, AMQ93897.1 -> Ascorbate and aldarate metabolism
ulaR, AMQ93922.1, deoR, AMQ94967.1, gatZ, AMQ94969.1, AMQ94970.1 -> DeoR C-terminal sensor domain, and tagatose-6-phosphate kinase activity
AMQ93446.1, AMQ93447.1, AMQ93448.1, AMQ93449.1, AMQ93450.1, AMQ93451.1 -> Mixed, incl. Toxin VasX, N-terminal region, and Domain of unknown function DUF4123
AMQ93068.1, glgA, glgC, glgX, glgB, AMQ93073.1, AMQ93074.1, AMQ93075.1, AMQ95102.1, AMQ93076.1, AMQ93078.1, AMQ93079.1, malT, malP, malQ, AMQ93652.1, yhbY, AMQ95178.1, AMQ94879.1, malS, malG, malF, malE, malK, lamB, malM, AMQ95032.1, AMQ95033.1 -> Mixed, incl. Starch and sucrose metabolism, and Carbohydrate transmembrane transporter activity
AMQ93068.1, glgA, glgC, glgX, glgB, AMQ93073.1, malT, malP, malQ, AMQ93652.1, malS, malG, malF, malE, malK, lamB, malM -> Starch and sucrose metabolism, and ABC-type carbohydrate transporter activity
AMQ93068.1, glgA, glgC, glgX, glgB, AMQ93073.1, malP, malQ, AMQ93652.1, malS -> Starch and sucrose metabolism
glgA, glgC, glgX, glgB, malQ -> Glucan metabolic process
malG, malF, malE, malK, lamB, malM -> ABC-type carbohydrate transporter activity, and Maltose transport
AMQ93074.1, AMQ93075.1, AMQ95102.1, AMQ93076.1, AMQ93078.1, AMQ93079.1 -> Mixed, incl. Uncharacterized protein HI1420, and Addiction module killer protein, predicted
AMQ93414.1, AMQ93415.1, AMQ93416.1, AMQ93417.1, AMQ93894.1, AMQ93895.1, AMQ93896.1, AMQ94179.1, nhaC, AMQ94182.1, xylG, xylF, xylA, mglB, mglC, rbsB, rbsC, rbsA, rbsD, lsrK, lsrR, lsrA, AMQ95189.1, AMQ95066.1, lsrB, lsrF, lsrG -> Mixed, incl. Branched-chain amino acid transport system / permease component, and Periplasmic binding protein
AMQ93414.1, AMQ93415.1, AMQ93416.1, AMQ93417.1, AMQ93894.1, AMQ93895.1, AMQ93896.1, mglB, mglC, rbsB, rbsC, rbsA, rbsD, lsrK, lsrR, lsrA, AMQ95189.1, AMQ95066.1, lsrB, lsrF, lsrG -> Mixed, incl. Branched-chain amino acid transport system / permease component, and Periplasmic binding protein
AMQ93414.1, AMQ93415.1, AMQ93416.1, AMQ93417.1, AMQ93894.1, AMQ93895.1, AMQ93896.1, mglB, mglC, rbsB, rbsC, rbsA, rbsD -> Periplasmic binding protein, and ABC transporter, permease
AMQ93894.1, AMQ93895.1, AMQ93896.1, rbsB, rbsC, rbsA, rbsD -> Mixed, incl. Bacterial chemotaxis, and ABC transporter, permease
lsrK, lsrR, lsrA, AMQ95189.1, AMQ95066.1, lsrB, lsrF, lsrG -> Quorum sensing
AMQ94179.1, AMQ94182.1, xylG, xylF, xylA -> Mixed, incl. Monosaccharide binding, and DNA binding HTH domain, AraC-type
AMQ94313.1, AMQ95150.1, panF, AMQ94315.1, prmA, dusB, fis -> Mixed, incl. Sodium/solute symporter, and DNA binding HTH domain, Fis-type
AMQ93116.1, AMQ93122.1, AMQ93123.1, AMQ93124.1, AMQ93127.1, mepA, mscK, AMQ93548.1, AMQ93549.1, epmB, tpl, AMQ94284.1, AMQ94285.1, AMQ94286.1, AMQ94287.1, recX, AMQ94290.1, epmA, AMQ94812.1, AMQ94813.1, AMQ94815.1, AMQ94816.1, AMQ94817.1 -> Mixed, incl. Serine hydrolase activity, and Protein secretion
AMQ93122.1, AMQ93123.1, AMQ93124.1, AMQ93127.1, mepA, mscK, AMQ94284.1, AMQ94285.1, AMQ94286.1, AMQ94287.1, recX, AMQ94290.1, AMQ94812.1, AMQ94813.1, AMQ94815.1, AMQ94816.1, AMQ94817.1 -> Mixed, incl. Hedgehog signalling/DD-peptidase zinc-binding domain superfamily, and Serine hydrolase activity
AMQ93122.1, AMQ93123.1, AMQ93124.1, AMQ93127.1, mepA, mscK, AMQ94812.1, AMQ94813.1, AMQ94815.1, AMQ94816.1, AMQ94817.1 -> Mixed, incl. Hedgehog signalling/DD-peptidase zinc-binding domain superfamily, and Serine hydrolase activity
AMQ93122.1, AMQ93123.1, AMQ93124.1, AMQ93127.1, mepA, mscK -> Mixed, incl. LSM domain superfamily, and Sulfite exporter TauE/SafE
AMQ94812.1, AMQ94813.1, AMQ94815.1, AMQ94816.1, AMQ94817.1 -> Mixed, incl. Mce/MlaD, and Hedgehog signalling/DD-peptidase zinc-binding domain superfamily
AMQ94284.1, AMQ94285.1, AMQ94286.1, AMQ94287.1, recX, AMQ94290.1 -> Mixed, incl. RutC-like superfamily, and Regulation of locomotion
AMQ93116.1, AMQ93548.1, AMQ93549.1, epmB, tpl, epmA -> Mixed, incl. Cell pole, and Fermentation
AMQ93088.1, torA, AMQ93167.1, AMQ93168.1, AMQ93529.1, nrfD, nrfC, nrfB, nrfA, narL, cpxA, AMQ93938.1, narQ, napD, napA, napG, napH, AMQ94196.1, AMQ94197.1, glyS, AMQ94243.1, AMQ94244.1, AMQ94245.1, AMQ94246.1, glyQ, AMQ94248.1, dmsD, AMQ94250.1, dmsB, AMQ94252.1, AMQ94253.1, AMQ94436.1, arcA -> Mixed, incl. Phosphorelay signal transduction system, and Multiheme cytochrome superfamily
AMQ93088.1, torA, AMQ93167.1, AMQ93168.1, AMQ93529.1, nrfD, nrfC, nrfB, nrfA, narL, cpxA, AMQ93938.1, narQ, napD, napA, napG, napH, AMQ94196.1, AMQ94197.1, AMQ94436.1, arcA -> Phosphorelay signal transduction system, and Multiheme cytochrome superfamily
AMQ93088.1, torA, nrfD, nrfC, nrfB, nrfA, napD, napA, napG, napH, AMQ94196.1, AMQ94197.1 -> Mixed, incl. Multiheme cytochrome superfamily, and Twin-arginine translocation pathway, signal sequence, bacterial/archaeal
napA, napG, napH, AMQ94196.1, AMQ94197.1 -> Multiheme cytochrome superfamily, and Nitrate assimilation
AMQ93167.1, AMQ93168.1, cpxA, AMQ93938.1, AMQ94436.1 -> Two-component regulatory system, and Transcriptional regulatory protein, C terminal
glyS, AMQ94243.1, AMQ94244.1, AMQ94245.1, AMQ94246.1, glyQ, AMQ94248.1, dmsD, AMQ94250.1, dmsB, AMQ94252.1, AMQ94253.1 -> Mixed, incl. Sulfur metabolism, and glycyl-tRNA aminoacylation
glyS, AMQ94243.1, AMQ94244.1, AMQ94245.1, AMQ94246.1, glyQ -> Mixed, incl. glycyl-tRNA aminoacylation, and Glutathione oxidoreductase activity
AMQ94248.1, dmsD, AMQ94250.1, dmsB, AMQ94252.1 -> Sulfur metabolism, and TorD-like superfamily
hypE, hypD, hypB, AMQ93216.1, AMQ93217.1, cbiM, AMQ93219.1, AMQ93220.1, AMQ93222.1, recJ, dsbC, hypA, AMQ94825.1, AMQ94826.1, AMQ94827.1, hycI, AMQ94829.1, AMQ94830.1, AMQ94831.1, hycE, AMQ94833.1, hyfE, AMQ94835.1, hycD, hyfB, AMQ94838.1, hypF, fdhD, hybG -> Mixed, incl. NADH dehydrogenase (quinone) activity, and Protein maturation
hycI, AMQ94829.1, AMQ94830.1, AMQ94831.1, hycE, AMQ94833.1, hyfE, AMQ94835.1, hycD, hyfB, AMQ94838.1 -> NADH dehydrogenase (quinone) activity, and Anaerobic electron transport chain
AMQ94830.1, hycE, AMQ94833.1, hycD, hyfB -> NADH dehydrogenase (ubiquinone) activity, and Anaerobic electron transport chain
